EMBL GEMs Nesterenkonia jeotgali CD08 7: Histidine metabolism
Organism: Nesterenkonia jeotgali CD08 7
10 reactions and 11 genes.
The model file names no subsystems; reactions are grouped by the subsystem or pathway that their identifiers have in BiGG, VMH, KEGG or MetaCyc, so a group may be only a fragment of its pathway.

- ATP + Alpha-D-Ribose 5-phosphate <=> AMP + H+ + 5-Phospho-alpha-D-ribose 1-diphosphate in the cytosol. Phosphoribosylpyrophosphate synthetase (EC 2.7.6.1), encoded by WP_058887268.1.
- ATP + 5-Phospho-alpha-D-ribose 1-diphosphate => Diphosphate + 1-(5-Phosphoribosyl)-ATP in the cytosol. ATP phosphoribosyltransferase (EC 2.4.2.17), encoded by WP_058888743.1.
- H2O + 1-(5-Phosphoribosyl)-ATP => H+ + Diphosphate + 1-(5-Phosphoribosyl)-AMP in the cytosol. Phosphoribosyl-ATP pyrophosphatase (EC 3.6.1.31), encoded by WP_058888742.1 or WP_058888745.1.
- H2O + 1-(5-Phosphoribosyl)-AMP => 1-(5-Phosphoribosyl)-5-[(5-phosphoribosylamino)methylideneamino]imidazole-4-carboxamide in the cytosol. Phosphoribosyl-AMP cyclohydrolase (EC 3.5.4.19), encoded by WP_058888745.1.
- 1-(5-Phosphoribosyl)-5-[(5-phosphoribosylamino)methylideneamino]imidazole-4-carboxamide <=> 5-[(5-phospho-1-deoxyribulos-1-ylamino)methylideneamino]-1-(5-phosphoribosyl)imidazole-4-carboxamide in the cytosol. 1-(5-phosphoribosyl)-5-[(5-phosphoribosylamino)methylideneamino)imidazole-4-carboxamide isomerase (EC 5.3.1.16), encoded by WP_058888614.1.
- L-Glutamine + 5-[(5-phospho-1-deoxyribulos-1-ylamino)methylideneamino]-1-(5-phosphoribosyl)imidazole-4-carboxamide => 5-Amino-1-(5-Phospho-D-ribosyl)imidazole-4-carboxamide + D-erythro-1-(Imidazol-4-yl)glycerol 3-phosphate + L-Glutamate + H+ in the cytosol. Imidazole-glycerol-3-phosphate synthase (EC 4.1.3.-), encoded by WP_058888744.1.
- D-erythro-1-(Imidazol-4-yl)glycerol 3-phosphate => H2O + 3-(Imidazol-4-yl)-2-oxopropyl phosphate in the cytosol. Imidazoleglycerol-phosphate dehydratase (EC 4.2.1.19), encoded by WP_058888612.1.
- L-Glutamate + 3-(Imidazol-4-yl)-2-oxopropyl phosphate => 2-Oxoglutarate + L-Histidinol phosphate in the cytosol. Histidinol-phosphate transaminase (EC 2.6.1.9), encoded by WP_058888611.1 or WP_083504734.1.
- H2O + L-Histidinol phosphate => L-Histidinol + Phosphate in the cytosol. Histidinol-phosphatase (EC 3.1.3.15), encoded by WP_058887614.1.
- H2O + L-Histidinol + 2 NAD+ => 3 H+ + L-Histidine + 2 NADH in the cytosol. Histidinol dehydrogenase (EC 1.1.1.23), encoded by WP_058888203.1.